One subsystem of 13616 (GEMsforTrophicLevels), a genome-scale metabolic model of Monodelphis domestica: 122 reactions and 167 genes.

1. HMR_3965, EC 3.6.1.23
   dUDP + H2O → dUMP + H+ + Pi  (cytosol)
   Genes: DUT or LOC100021611

2. HMR_3968, EC 2.7.4.9
   ADP + dUDP ⇌ ATP + dUMP  (cytosol)
   Genes: ENSMODG00000023912

3. Nucleoside-Triphosphate Diphosphatase, EC 3.6.1.19
   ATP + H2O → AMP + H+ + PPi  (mitochondria)
   Genes: ITPA

4. HMR_3967, EC 2.7.4.14
   CDP + GDP ⇌ CMP + GTP  (cytosol)
   Genes: CMPK1

5. HMR_3999, EC 3.6.1.5
   ADP + H2O → AMP + H+ + Pi  (extracellular)
   Genes: ENTPD1 or ENTPD3 or ENSMODG00000017231
   Evidence: PMID 11278936

6. HMR_4024, EC 2.7.4.14, 2.7.4.25
   ADP + CDP ⇌ ATP + CMP  (cytosol)
   Genes: CMPK1
   Evidence: PMID 10462544, 11912132, 132087, 7581800, 8867780

7. HMR_4026, EC 2.7.4.14
   ADP + CDP ⇌ ATP + CMP  (mitochondria)
   Genes: CMPK2
   Evidence: PMID 10462544, 11912132, 132087, 7581800, 8867780

8. HMR_4054, EC 2.7.1.21
   ATP + thymidine → ADP + dTMP + H+  (cytosol)
   Genes: TK1 or ENSMODG00000003840
   Evidence: PMID 1063125, 14519855, 3457791

9. HMR_4061, EC 3.6.1.39, 3.6.1.5
   H2O + UTP → H+ + Pi + UDP  (extracellular)
   Genes: ENTPD1 or ENTPD3 or ENSMODG00000017231
   Evidence: PMID 15652174, 16752921, 17095758

10. HMR_4083
   adenosine + ATP → ADP + AMP + H+  (mitochondria)
   Genes: ADK or DCK

11. HMR_4136, EC 3.6.5.1, 3.6.5.2, 3.6.5.3, 3.6.5.4, 3.6.5.5, 3.6.5.6
   GTP + H2O → GDP + H+ + Pi  (extracellular)
   Genes: GFM2 or DNM3 or ENTPD1 or DNM1 or DNM2 or ENTPD6 or ENTPD5 or ENSMODG00000010574 or DNM1L or ENTPD3 or TUFM or GFM1 or ENSMODG00000016799 or EEF1A2 or ENSMODG00000017231 or ENTPD2 or EEF1A1 or EFL1 or CANT1 or ENSMODG00000047814 or ENSMODG00000051387
   Evidence: PMID 15652174, 16752921, 17095758

12. HMR_4180, EC 2.7.1.48
   ATP + cytidine → ADP + CMP + H+  (cytosol)
   Genes: UCK2 or UCK1 or UCKL1
   Evidence: PMID 132087, 64250

13. HMR_4185, EC 2.7.7.4
   ATP + H+ + sulfate → adenylyl sulfate + PPi  (cytosol)
   Genes: PAPSS2 or PAPSS1
   Evidence: PMID 10679223

14. HMR_4186, EC 2.7.1.25
   adenylyl sulfate + ATP → ADP + H+ + PAPS  (cytosol)
   Genes: PAPSS2 or PAPSS1
   Evidence: PMID 10679223, 11931637

15. HMR_4342, EC 3.6.1.5, 3.6.1.6
   H2O + IDP → H+ + IMP + Pi  (extracellular)
   Genes: ENTPD1 or ENTPD6 or ENTPD5 or ENTPD3 or ENSMODG00000016799 or ENSMODG00000017231 or ENTPD2 or CANT1
   Evidence: PMID 15652174, 16752921, 17095758

16. HMR_4344, EC 1.3.1.1
   5,6-Dihydrouracil + NAD+ ⇌ H+ + NADH + uracil  (cytosol)
   Evidence: PMID 1260500

17. HMR_4680, EC 2.4.2.3
   2-deoxy-D-ribose-1-phosphate + uracil ⇌ deoxyuridine + Pi  (cytosol)
   Genes: UPP2 or UPP1
   Evidence: PMID 14038100, 14156740, 6198074, 7838140

18. HMR_4641, EC 2.7.1.21
   ATP + deoxyuridine → ADP + dUMP + H+  (cytosol)
   Genes: TK1 or ENSMODG00000003840
   Evidence: PMID 1063125, 16630572, 3457791

19. HMR_4483, EC 2.7.1.21
   ATP + thymidine → ADP + dTMP + H+  (mitochondria)
   Genes: TK2
   Evidence: PMID 1063125, 14519855, 3457791

20. HMR_4516, EC 3.6.1.12
   dCDP + H2O → dCMP + H+ + Pi  (cytosol)
   Genes: DCTPP1
   Evidence: PMID 6121703

21. HMR_4507, EC 3.5.4.12
   dCMP + H2O → dUMP + NH3  (cytosol)
   Genes: DCTD
   Evidence: PMID 8448179

22. HMR_8450, EC 2.7.4.14
   dCDP + dGDP ⇌ dCMP + dGTP  (cytosol)
   Genes: CMPK1

23. HMR_8452, EC 2.7.4.14
   2 dCDP ⇌ dCMP + dCTP  (cytosol)
   Genes: CMPK1

24. HMR_8454, EC 2.7.4.14
   dADP + dCDP ⇌ dATP + dCMP  (cytosol)
   Genes: CMPK1

25. HMR_7160, EC 2.7.7.7
   0.3 dATP + 0.2 dCTP + 0.2 dGTP + 0.3 dTTP → DNA + PPi  (cytosol)
   Genes: (ENSMODG00000007683 and POLD2) or (POLA1 and LOC100030274) or (POLA1 and ENSMODG00000007683 and LOC100030274 and POLE4 and POLE and POLD2) or TENT4A or POLK or POLG2 or POLN or POLB or POLI or POLE4 or POLL or POLM or RFC5 or REV3L or POLQ or POLH or POLG

26. HMR_7163, EC 3.1.11.2
   DNA + H2O → 0.3 dAMP + 0.2 dCMP + 0.2 dGMP + 0.3 dTMP + H+  (cytosol)
   Genes: (RAD9A and RAD1) or TREX1 or ATRIP or ENSMODG00000050485 or ENSMODG00000050925

27. HMR_8456, EC 2.7.4.14
   dCDP + UDP ⇌ dCMP + UTP  (cytosol)
   Genes: CMPK1

28. HMR_8463, EC 2.7.4.14
   CDP + dCDP ⇌ CTP + dCMP  (cytosol)
   Genes: CMPK1

29. HMR_7161, EC 2.7.7.6, 2.7.7.19, 2.7.7.52
   0.18 ATP + 0.3 CTP + 0.34 GTP + 0.18 UTP → PPi + RNA  (cytosol)
   Genes: (PAPOLG or TENT2 or ENSMODG00000041261) and (TUT4 or TUT7 or MTA2) and (ENSMODG00000014862 or POLR2D or ENSMODG00000037168 or ENSMODG00000040841 or ENSMODG00000040992 or ENSMODG00000040998 or ENSMODG00000041102 or ENSMODG00000042166 or ENSMODG00000042223 or ENSMODG00000046091 or ENSMODG00000046473 or ENSMODG00000049514) and POLR3A and POLR3B and POLR2H and POLR1E and POLR2E and POLRMT and POLR1B and POLR2A and POLR3E and MTPAP and POLR2G and POLR1A and POLR3D and POLR2C and POLR2I and ENSMODG00000014328 and POLR1H and POLR3H and POLR3C and POLR1C and POLR2F and POLR2B and ENSMODG00000023881 and POLR3K

30. HMR_7164, EC 3.1.11.2
   H2O + RNA → 0.18 AMP + 0.3 CMP + 0.34 GMP + H+ + 0.18 UMP  (cytosol)
   Genes: (RAD9A and RAD1) or TREX1 or ATRIP or ENSMODG00000050485 or ENSMODG00000050925

31. HMR_7863, EC 2.7.4.14
   CDP + UDP ⇌ CTP + UMP  (cytosol)
   Genes: CMPK1

32. HMR_8465, EC 2.7.4.14
   2 CDP ⇌ CMP + CTP  (cytosol)
   Genes: CMPK1

33. HMR_7865, EC 2.7.4.14
   2 UDP ⇌ UMP + UTP  (cytosol)
   Genes: CMPK1

34. HMR_7867, EC 2.7.4.14
   GDP + UDP ⇌ GTP + UMP  (cytosol)
   Genes: CMPK1

35. HMR_7869, EC 2.7.4.14
   dADP + UDP ⇌ dATP + UMP  (cytosol)
   Genes: CMPK1

36. HMR_8469, EC 2.7.4.14
   CDP + dADP ⇌ CMP + dATP  (cytosol)
   Genes: CMPK1

37. HMR_7871, EC 2.7.4.14
   dCDP + UDP ⇌ dCTP + UMP  (cytosol)
   Genes: CMPK1

38. HMR_8471, EC 2.7.4.14
   CDP + dCDP ⇌ CMP + dCTP  (cytosol)
   Genes: CMPK1

39. HMR_7873, EC 2.7.4.14
   dGDP + UDP ⇌ dGTP + UMP  (cytosol)
   Genes: CMPK1

40. HMR_8448, EC 2.7.4.14
   CDP + dGDP ⇌ CMP + dGTP  (cytosol)
   Genes: CMPK1

41. HMR_8467, EC 2.7.4.14
   CDP + UDP ⇌ CMP + UTP  (cytosol)
   Genes: CMPK1

42. HMR_4601, EC 2.7.1.113
   ATP + deoxyguanosine → ADP + dGMP + H+  (mitochondria)
   Genes: DGUOK
   Evidence: PMID 15748706

43. HMR_8481
   dADP + dGDP ⇌ dATP + dGMP  (mitochondria)

44. HMR_4633, EC 2.7.1.76
   ATP + deoxyadenosine → ADP + dAMP + H+  (cytosol)
   Genes: ADA
   Evidence: PMID 11812127, 202960

45. HMR_4806, EC 2.1.2.2
   10-formyl-THF + GAR → H+ + N-formyl-GAR + THF  (cytosol)
   Genes: GART or ENSMODG00000024616
   Evidence: PMID 11381136, 4084560, 9265631

46. HMR_5394, EC 3.5.4.15
   guanosine + H2O → NH3 + xanthosine  (cytosol)
   Evidence: PMID 10348987, 14725335

47. HMR_7162, EC 2.7.7.8
   0.18 ADP + 0.3 CDP + 0.34 GDP + 0.18 UDP → Pi + RNA  (cytosol)
   Genes: (PAPOLG or TENT2 or ENSMODG00000041261) and (TUT4 or TUT7 or MTA2) and (ENSMODG00000014862 or POLR2D or ENSMODG00000037168 or ENSMODG00000040841 or ENSMODG00000040992 or ENSMODG00000040998 or ENSMODG00000041102 or ENSMODG00000042166 or ENSMODG00000042223 or ENSMODG00000046091 or ENSMODG00000046473 or ENSMODG00000049514) and POLR3A and POLR3B and POLR2H and POLR1E and POLR2E and POLRMT and POLR1B and POLR2A and POLR3E and MTPAP and POLR2G and POLR1A and POLR3D and POLR2C and POLR2I and ENSMODG00000014328 and POLR1H and POLR3H and POLR3C and POLR1C and POLR2F and POLR2B and ENSMODG00000023881 and POLR3K

48. HMR_7713, EC 3.1.3.5
   AMP + H2O → adenosine + Pi  (lysosome)
   Genes: NT5M or NT5C or ENSMODG00000014723 or ENSMODG00000018357 or NT5C1B or NT5C3A or NT5C1A or NT5E

49. HMR_7716, EC 3.1.3.5
   H2O + UMP → Pi + uridine  (lysosome)
   Genes: NT5M or NT5C or ENSMODG00000014723 or ENSMODG00000018357 or NT5C1B or NT5C3A or NT5C1A or NT5E

50. HMR_7721, EC 3.1.3.5
   CMP + H2O → cytidine + Pi  (lysosome)
   Genes: NT5M or NT5C or ENSMODG00000014723 or ENSMODG00000018357 or NT5C1B or NT5C3A or NT5C1A or NT5E

51. HMR_7725, EC 3.1.3.-
   dTMP + H2O → Pi + thymidine  (lysosome)
   Genes: NT5M or NT5C or ENSMODG00000014723 or ENSMODG00000018357 or NT5C1B or NT5C3A or NT5C1A or NT5E

52. HMR_7728, EC 3.1.3.5
   GMP + H2O → guanosine + Pi  (lysosome)
   Genes: NT5M or NT5C or ENSMODG00000014723 or ENSMODG00000018357 or NT5C1B or NT5C3A or NT5C1A or NT5E

53. HMR_7801, EC 2.7.4.10
   ADP + GDP ⇌ AMP + GTP  (mitochondria)
   Genes: AK3

54. HMR_7866, EC 2.7.4.14
   2 UDP ⇌ UMP + UTP  (nucleus)
   Genes: CMPK1

55. HMR_7864, EC 2.7.4.14
   CDP + UDP ⇌ CTP + UMP  (nucleus)
   Genes: CMPK1

56. HMR_7885, EC 2.7.4.6
   ADP + CTP ⇌ ATP + CDP  (nucleus)
   Genes: NME1 or ENSMODG00000047650

57. HMR_8449, EC 2.7.4.14
   CDP + dGDP ⇌ CMP + dGTP  (nucleus)
   Genes: CMPK1

58. HMR_7874, EC 2.7.4.14
   dGDP + UDP ⇌ dGTP + UMP  (nucleus)
   Genes: CMPK1

59. HMR_7888, EC 2.7.4.6
   ADP + dGTP ⇌ ATP + dGDP  (nucleus)
   Genes: NME1 or ENSMODG00000047650

60. HMR_8451, EC 2.7.4.14
   dCDP + dGDP ⇌ dCMP + dGTP  (nucleus)
   Genes: CMPK1

61. HMR_8453, EC 2.7.4.14
   2 dCDP ⇌ dCMP + dCTP  (nucleus)
   Genes: CMPK1

62. HMR_8455, EC 2.7.4.14
   dADP + dCDP ⇌ dATP + dCMP  (nucleus)
   Genes: CMPK1

63. HMR_7870, EC 2.7.4.14
   dADP + UDP ⇌ dATP + UMP  (nucleus)
   Genes: CMPK1

64. HMR_7892, EC 2.7.4.6
   ADP + dATP ⇌ ATP + dADP  (nucleus)
   Genes: NME1 or ENSMODG00000047650

65. HMR_8470, EC 2.7.4.14
   CDP + dADP ⇌ CMP + dATP  (nucleus)
   Genes: CMPK1

66. HMR_7868, EC 2.7.4.14
   GDP + UDP ⇌ GTP + UMP  (nucleus)
   Genes: CMPK1

67. HMR_7872, EC 2.7.4.14
   dCDP + UDP ⇌ dCTP + UMP  (nucleus)
   Genes: CMPK1

68. HMR_7891, EC 2.7.4.6
   ADP + dCTP ⇌ ATP + dCDP  (nucleus)
   Genes: NME1 or ENSMODG00000047650

69. HMR_8457, EC 2.7.4.14
   dCDP + UDP ⇌ dCMP + UTP  (nucleus)
   Genes: CMPK1

70. HMR_8459, EC 2.7.4.14
   ADP + dCDP ⇌ ATP + dCMP  (nucleus)
   Genes: CMPK1

71. HMR_8460, EC 2.7.4.14
   CDP + dCDP ⇌ CTP + dCMP  (nucleus)
   Genes: CMPK1

72. HMR_8466, EC 2.7.4.14
   2 CDP ⇌ CMP + CTP  (nucleus)
   Genes: CMPK1

73. HMR_8462, EC 2.7.4.14
   dCDP + GDP ⇌ dCMP + GTP  (nucleus)
   Genes: CMPK1

74. HMR_8478, EC 2.7.1.74
   ADP + dCMP + H+ ⇌ ATP + deoxycytidine  (nucleus)
   Genes: DCK

75. HMR_8479, EC 2.7.1.74
   dCMP + H+ + UDP ⇌ deoxycytidine + UTP  (nucleus)
   Genes: DCK

76. HMR_8480, EC 3.5.4.5
   deoxycytidine + H2O → deoxyuridine + NH3  (nucleus)
   Genes: AICDA

77. HMR_7884, EC 2.7.4.6
   ADP + UTP ⇌ ATP + UDP  (nucleus)
   Genes: NME1 or ENSMODG00000047650

78. HMR_8468, EC 2.7.4.14
   CDP + UDP ⇌ CMP + UTP  (nucleus)
   Genes: CMPK1

79. HMR_8472, EC 2.7.4.14
   CDP + dCDP ⇌ CMP + dCTP  (nucleus)
   Genes: CMPK1

80. HMR_7876, EC 2.7.4.14
   ADP + UDP ⇌ ATP + UMP  (nucleus)
   Genes: CMPK1

81. HMR_8458, EC 2.7.4.14
   ADP + CDP ⇌ ATP + CMP  (nucleus)
   Genes: CMPK1

82. HMR_8464, EC 2.7.4.14
   CDP + GDP ⇌ CMP + GTP  (nucleus)
   Genes: CMPK1

83. HMR_7875, EC 2.7.4.14
   ADP + UDP ⇌ ATP + UMP  (mitochondria)
   Genes: CMPK2

84. HMR_7717
   H2O + UMP → Pi + uridine  (mitochondria)
   Genes: NT5M or NT5C or ENSMODG00000014723 or ENSMODG00000018357 or NT5C1B or NT5C3A or NT5C1A or NT5E

85. HMR_7878, EC 2.7.4.6
   ADP + dITP ⇌ ATP + dIDP  (cytosol)
   Genes: NME7 or NME5 or ENSMODG00000016134 or NME1 or NME4 or ENSMODG00000047650

86. HMR_7879, EC 3.6.1.19
   dITP + H2O → dIMP + H+ + PPi  (cytosol)
   Genes: ITPA

87. HMR_7880, EC 3.1.3.-
   dIMP + H2O → deoxyinosine + Pi  (cytosol)
   Genes: NT5C

88. HMR_7881, EC 2.7.4.6
   ADP + dITP ⇌ ATP + dIDP  (nucleus)
   Genes: NME1 or ENSMODG00000047650

89. HMR_7882, EC 2.7.4.6
   ADP + GTP ⇌ ATP + GDP  (nucleus)
   Genes: NME1 or ENSMODG00000047650

90. HMR_7883, EC 2.7.4.6
   ADP + UTP ⇌ ATP + UDP  (mitochondria)
   Genes: NME7 or NME5 or ENSMODG00000016134 or AK9 or NME1 or NME4 or ENSMODG00000047650

91. HMR_7886, EC 2.7.4.6
   ADP + dTTP ⇌ ATP + dTDP  (mitochondria)
   Genes: NME7 or NME5 or ENSMODG00000016134 or AK9 or NME1 or NME4 or ENSMODG00000047650

92. HMR_7887, EC 2.7.4.6
   ADP + dTTP ⇌ ATP + dTDP  (nucleus)
   Genes: NME1 or ENSMODG00000047650

93. HMR_7889, EC 2.7.4.6
   ADP + dUTP ⇌ ATP + dUDP  (nucleus)
   Genes: NME1 or ENSMODG00000047650

94. HMR_7890, EC 2.7.4.6
   ADP + dCTP ⇌ ATP + dCDP  (mitochondria)
   Genes: NME7 or NME5 or ENSMODG00000016134 or AK9 or NME1 or NME4 or ENSMODG00000047650

95. HMR_7893, EC 2.7.4.6
   ADP + ITP ⇌ ATP + IDP  (nucleus)
   Genes: NME1 or ENSMODG00000047650

96. HMR_7894, EC 2.7.4.6
   ADP + dITP ⇌ ATP + dIDP  (mitochondria)
   Genes: NME7 or NME5 or ENSMODG00000016134 or AK9 or NME1 or NME4 or ENSMODG00000047650

97. HMR_7895, EC 2.7.4.6
   ADP + ITP ⇌ ATP + IDP  (mitochondria)
   Genes: NME7 or NME5 or ENSMODG00000016134 or AK9 or NME1 or NME4 or ENSMODG00000047650

98. HMR_8083, EC 3.1.4.35
   cGMP + H2O → GMP + H+  (nucleus)
   Genes: PDE4B or PDE6G or LOC100012755 or PDE6C or PDE6B or PDE10A or PDE3B or PDE2A or PDE7A or PDE6A or PDE1A or PDE1C or PDE7B or PDE3A or PDE6H or PDE5A or PDE8A or PDE4D or PDE8B or PDE9A or PDE11A or ENSMODG00000044863 or PDE6D

99. HMR_8085, EC 3.1.4.17
   cGMP + H2O → GMP + H+  (Golgi apparatus)
   Genes: PDE4B or PDE6G or LOC100012755 or PDE6C or PDE6B or PDE10A or PDE3B or PDE2A or PDE7A or PDE6A or PDE1A or PDE1C or PDE7B or PDE3A or PDE6H or PDE5A or PDE8A or PDE4D or PDE8B or PDE9A or PDE11A or ENSMODG00000044863 or PDE6D

100. HMR_8087, EC 3.1.4.17
   cAMP + H2O → AMP + H+  (Golgi apparatus)
   Genes: PDE4B or PDE6G or LOC100012755 or PDE6C or PDE6B or PDE10A or PDE3B or PDE2A or PDE7A or PDE6A or PDE1A or PDE1C or PDE7B or PDE3A or PDE6H or PDE5A or PDE8A or PDE4D or PDE8B or PDE9A or PDE11A or ENSMODG00000044863 or PDE6D

101. HMR_8443, EC 3.6.1.13
   ADP-glucose + H2O → AMP + glucose-1-phosphate + 2 H+  (cytosol)
   Genes: ADPRM or NUDT5 or NUDT9

102. HMR_8444, EC 3.6.1.13
   ADP-mannose + H2O → AMP + 2 H+ + mannose-1-phosphate  (cytosol)
   Genes: ADPRM or NUDT5 or NUDT9

103. HMR_8445
   ATP + cytidine → ADP + CMP + H+  (mitochondria)
   Genes: UCK2 or UCK1 or UCKL1

104. HMR_8446, EC 3.5.4.5
   cytidine + H2O → NH3 + uridine  (nucleus)
   Genes: AICDA

105. HMR_8473, EC 3.5.4.4
   deoxyadenosine + H2O → deoxyinosine + NH3  (extracellular)
   Genes: ADA

106. HMR_8474, EC 3.6.1.5, 3.6.1.6, 3.6.1.42
   ATP + 2 H2O → AMP + 2 H+ + 2 Pi  (extracellular)
   Genes: ENTPD1 or ENTPD6 or ENTPD5 or ENTPD3 or ENSMODG00000016799 or ENSMODG00000017231 or ENTPD2 or CANT1

107. HMR_8477
   ADP + dCMP + H+ ⇌ ATP + deoxycytidine  (mitochondria)
   Genes: DCK

108. HMR_8482, EC 1.8.1.9
   H+ + NADPH + oxidized thioredoxin → NADP+ + thioredoxin  (mitochondria)
   Genes: TXNRD3 or TXNRD2

109. HMR_8483, EC 3.6.1.23
   dUTP + H2O → dUMP + H+ + PPi  (nucleus)
   Genes: DUT or LOC100021611

110. HMR_8484
   ATP + inosine → ADP + H+ + IMP  (mitochondria)

111. HMR_8485, EC 3.6.1.6
   H2O + UDP → H+ + Pi + UMP  (Golgi apparatus)
   Genes: ENTPD6 or ENSMODG00000016799 or CANT1

112. HMR_8486, EC 2.4.2.1
   adenosine + Pi ⇌ adenine + ribose-1-phosphate  (cytosol)
   Genes: PNP or ENSMODG00000023306 or ENSMODG00000023824 or LOC100011206 or ENSMODG00000025343 or ENSMODG00000037707 or ENSMODG00000038369 or ENSMODG00000043005 or ENSMODG00000044465

113. HMR_8487, EC 3.1.3.5
   H2O + UMP → Pi + uridine  (extracellular)
   Genes: ENSMODG00000018357 or NT5C3A or NT5E

114. HMR_8488, EC 3.6.1.19
   H2O + XTP → H+ + PPi + xanthosine-5-phosphate  (cytosol)
   Genes: ITPA

115. HMR_8489, EC 3.6.1.19
   H2O + ITP → H+ + IMP + PPi  (cytosol)
   Genes: ITPA

116. HMR_8493, EC 3.1.3.2
   dCMP + H2O → deoxycytidine + Pi  (lysosome)
   Genes: ACP2

117. HMR_8494, EC 3.1.3.2
   dAMP + H2O → deoxyadenosine + Pi  (lysosome)
   Genes: ACP2

118. HMR_8495, EC 3.1.3.2
   dGMP + H2O → deoxyguanosine + Pi  (lysosome)
   Genes: ACP2

119. ADPribose Diphosphatase, Mitochondrial, EC 3.6.1.13
   H2O + ADP-ribose → AMP + 2 H+ + ribose-5-phosphate  (mitochondria)
   Genes: NUDT9
   Evidence: PMID 12427752, 12948489, 15347676

120. HMR_4640, EC 2.7.4.4, 2.7.4.9
   ATP + dUMP → ADP + dUDP  (mitochondria)
   Genes: ENSMODG00000023912
   Evidence: PMID 13363863

121. HMR_6625, EC 2.7.1.21
   ATP + deoxyuridine → ADP + dUMP + H+  (mitochondria)
   Genes: TK2

122. HMR_6626, EC 3.1.3.-
   dUMP + H2O → deoxyuridine + Pi  (mitochondria)
   Genes: NT5M or NT5C

Subsystem: Nucleotide metabolism